Photosynthesis > photophosphorylation > cytochrome b6/f complex > assembly > assembly factor (HCF222)
Musa acuminata, MapMan bin assignment (PLAZA 5.0)

Identifier: 1.1.2.9.4
Parent bin: Photosynthesis > photophosphorylation > cytochrome b6/f complex > assembly

Genes assigned to this bin (1):
- Ma08_g28690
